Organism: Micrococcus endophyticus. Proteins placed by automatic annotation (unreviewed entries).

Sub-pathway: (S)-malate from isocitrate
Step 2 of 2: malate synthase (EC 2.3.3.9). Genes: HDA33_001777 (A0A7W9JJR7)
  glyoxylate + acetyl-CoA + H2O = (S)-malate + CoA + H(+) [RHEA:18181]

Pathway: glyoxylate cycle (carbohydrate metabolism) in Micrococcus endophyticus.
